UMP biosynthesis via salvage pathway in Ensifer oleiphilus

Class: Pyrimidine metabolism. Proteins placed by automatic annotation (unreviewed entries).

Sub-pathway: UMP from uracil
Step 1 of 1: uracil phosphoribosyltransferase (EC 2.4.2.9). Genes: upp (HT585_00065, A0A7Y6UL76)
  UMP + diphosphate = 5-phospho-alpha-D-ribose 1-diphosphate + uracil [RHEA:13017]
